Protein biosynthesis > translation initiation > Pre-Initiation Complex (PIC) module > eIF3 mRNA-to-PIC binding complex > component eIF3e
Miscanthus sinensis, MapMan bin assignment (PLAZA 5.0)

Identifier: 17.4.1.3.5
Parent bin: Protein biosynthesis > translation initiation > Pre-Initiation Complex (PIC) module > eIF3 mRNA-to-PIC binding complex

Genes assigned to this bin (3):
- Misin03G082200
- Misin03G082500
- Misin04G080000
